# Protein modification > targeting peptide maturation > endomembrane system > site-1 protease (S1P)

Organism: Lonicera japonica
Source: MapMan bin assignment (PLAZA 5.0)

Genes assigned to this bin (1):
- Lj7A652G69

Identifier: 18.11.1.2
Parent bin: Protein modification > targeting peptide maturation > endomembrane system
